FMN biosynthesis in Talaromyces rugulosus

Class: Cofactor biosynthesis. Proteins placed by automatic annotation (unreviewed entries).

Other members. Genes: TRUGW13939_06038 (A0A7H8QXQ4)
